MapMan bin: Coenzyme metabolism > iron-sulfur cluster assembly machinery > mitochondrial ISC system > transfer phase > scaffold protein (ISC-A)
Species: Sorghum bicolor
Database: MapMan bin assignment (PLAZA 5.0)
Identifier: 7.11.2.2.1
Parent bin: Coenzyme metabolism > iron-sulfur cluster assembly machinery > mitochondrial ISC system > transfer phase

Genes assigned to this bin (1):
- LOC8085046 (iron-sulfur assembly protein IscA-like 1, mitochondrial)
